Organism: Mus musculus (translated from human by orthology)

Regulation collected from pathway and interaction resources:
- Signalling regulators without a cited paper, each inhibits [this gene product]: Il36rn [CellChatDB-cofactors]
- Cebpb (CCAAT/enhancer-binding protein beta) induces transcription of [this gene product] [CytReg; PMID 26066982]

Target: Il36a
Identifier: Q9JLA2
Protein name: Interleukin-36 alpha